Gluconeogenesis in Brenneria corticis

Class: Carbohydrate biosynthesis. Proteins placed by automatic annotation (unreviewed entries).

Member: pyruvate, water dikinase (EC 2.7.9.2). Genes: DDT56_21880 (A0A2U1TM47)
  pyruvate + ATP + H2O = phosphoenolpyruvate + AMP + phosphate + 2 H(+) [RHEA:11364]
Member: glucose-6-phosphate isomerase (EC 5.3.1.9). Genes: pgi (DDT56_20595, A0A2U1TNQ9)
  alpha-D-glucose 6-phosphate = beta-D-fructose 6-phosphate [RHEA:11816]
Member: triose-phosphate isomerase (EC 5.3.1.1). Genes: tpiA (DDT56_11575, A0A2U1U140), tpiA (DDT56_05170, A0A2U1U7N2)
  D-glyceraldehyde 3-phosphate = dihydroxyacetone phosphate [RHEA:18585]
Member: phosphoenolpyruvate carboxykinase (ATP) (EC 4.1.1.49). Genes: pckA (DDT56_13000, A0A2U1TZC9)
  oxaloacetate + ATP = phosphoenolpyruvate + ADP + CO2 [RHEA:18617]
